Organism: Aquimarina algicola. Proteins placed by automatic annotation (unreviewed entries).

Sub-pathway: acetyl-CoA from acetate
Step 1 of 2: acetate kinase (EC 2.7.2.1). Genes: ackA (FHK87_23435, A0A504IVJ5)
  acetate + ATP = acetyl phosphate + ADP [RHEA:11352]
Step 2 of 2: phosphate acetyltransferase (EC 2.3.1.8). Genes: FHK87_23430 (A0A504J196)
  acetyl-CoA + phosphate = acetyl phosphate + CoA [RHEA:19521]

Pathway: acetyl-CoA biosynthesis (metabolic intermediate biosynthesis) in Aquimarina algicola.
